Pathway: Arginine and proline metabolism - Azospira restricta
KEGG pathway ares00330
Organism: Azospira restricta (Prokaryotes > Bacteria > Betaproteobacteria > Azospira)
The steps and any description are KEGG's general ones. This genome's genes are matched to them by orthology.
Class: Metabolism > Amino acid metabolism

[Proline biosynthesis, glutamate => proline (module M00015, complete in this genome)]
1) L-Glutamate => L-Glutamyl 5-phosphate. ATP + L-Glutamate <=> ADP + L-Glutamyl 5-phosphate (R00239, EC 2.7.2.11). Catalysed by glutamate 5-kinase: IWH25_18535.
2) L-Glutamyl 5-phosphate => L-Glutamate 5-semialdehyde. L-Glutamate 5-semialdehyde + Orthophosphate + NADP+ <=> L-Glutamyl 5-phosphate + NADPH + H+ (R03313, EC 1.2.1.41). Catalysed by glutamate-5-semialdehyde dehydrogenase: IWH25_00580.
3) L-Glutamate 5-semialdehyde <=> (S)-1-Pyrroline-5-carboxylate. L-Glutamate 5-semialdehyde <=> (S)-1-Pyrroline-5-carboxylate + H2O (R03314). Non-enzymatic.
4) (S)-1-Pyrroline-5-carboxylate <=> L-Proline. L-Proline + NADP+ <=> (S)-1-Pyrroline-5-carboxylate + NADPH + H+ (R01251, EC 1.5.1.2). Catalysed by pyrroline-5-carboxylate reductase: IWH25_02395, proC (IWH25_10555).

[Proline degradation, proline => glutamate (module M00970, complete in this genome)]
1) L-Proline => (S)-1-Pyrroline-5-carboxylate. L-Proline + Quinone <=> (S)-1-Pyrroline-5-carboxylate + Hydroquinone (R01253, EC 1.5.5.2). Catalysed by RHH-type transcriptional regulator, proline utilization regulon repressor / proline dehydrogenase / delta 1-pyrroline-5-carboxylate dehydrogenase: putA (IWH25_02075), putA (IWH25_10565).
2) (S)-1-Pyrroline-5-carboxylate <=> L-Glutamate 5-semialdehyde. L-Glutamate 5-semialdehyde <=> (S)-1-Pyrroline-5-carboxylate + H2O (R03314). Non-enzymatic.
3) L-Glutamate 5-semialdehyde => L-Glutamate. L-Glutamate 5-semialdehyde + NADP+ + H2O <=> L-Glutamate + NADPH + H+ (R13148, EC 1.2.1.88). Catalysed by RHH-type transcriptional regulator, proline utilization regulon repressor / proline dehydrogenase / delta 1-pyrroline-5-carboxylate dehydrogenase: putA.

[Proline metabolism (module M00972, partly present)]
1) L-Ornithine <=> L-Glutamate 5-semialdehyde. L-Ornithine + 2-Oxoglutarate <=> L-Glutamate 5-semialdehyde + L-Glutamate (R00667, EC 2.6.1.13). Catalysed by ornithine--oxo-acid transaminase: rocD (IWH25_02640).
2) L-Glutamate 5-semialdehyde <=> (S)-1-Pyrroline-5-carboxylate. L-Glutamate 5-semialdehyde <=> (S)-1-Pyrroline-5-carboxylate + H2O (R03314). Non-enzymatic.
3) (S)-1-Pyrroline-5-carboxylate <=> L-Proline. L-Proline + NAD+ <=> (S)-1-Pyrroline-5-carboxylate + NADH + H+ (R01248, EC 1.5.1.2). Catalysed by pyrroline-5-carboxylate reductase: IWH25_02395, proC. Alternatively: Reaction R01251 (IWH25_02395, proC), as in step 4 of module M00015.
4) L-Proline => (S)-1-Pyrroline-5-carboxylate. Reaction R01253 (putA), as in step 1 of module M00970.

[Polyamine biosynthesis, arginine => agmatine => putrescine => spermidine (module M00133, partly present)]
1) L-Arginine => Agmatine. L-Arginine <=> Agmatine + CO2 (R00566, EC 4.1.1.19). Catalysed by arginine decarboxylase: IWH25_00405.
2) Agmatine => Putrescine. Reaction R01157. No gene is listed for this step.
3) New starting compound: S-Adenosyl-L-methionine => S-Adenosylmethioninamine. S-Adenosyl-L-methionine + H+ <=> S-Adenosylmethioninamine + CO2 (R00178, EC 4.1.1.50). Catalysed by S-adenosylmethionine decarboxylase: IWH25_01100.
4) S-Adenosylmethioninamine + Putrescine => Spermidine. S-Adenosylmethioninamine + Putrescine <=> 5'-Methylthioadenosine + Spermidine (R01920, EC 2.5.1.16). Catalysed by spermidine synthase: IWH25_01110, IWH25_01960, IWH25_09495.

[Further reactions]
N4-Acetylaminobutanal => 4-Acetamidobutanoate. N4-Acetylaminobutanal + NAD+ + H2O <=> 4-Acetamidobutanoate + NADH + H+ (R05050, EC 1.2.1.3). Catalysed by aldehyde dehydrogenase (NAD+): IWH25_02645, IWH25_10800.
L-Arginine => L-Ornithine. L-Arginine + H2O <=> L-Ornithine + Urea (R00551, EC 3.5.3.1). Catalysed by arginase: rocF (IWH25_08615), IWH25_12810.
4-Aminobutyraldehyde => 4-Aminobutanoate. 4-Aminobutyraldehyde + NADP+ + H2O <=> 4-Aminobutanoate + NADPH + H+ (R01986, EC 1.2.1.3). Catalysed by aldehyde dehydrogenase (NAD+): IWH25_02645, IWH25_10800.
4-Aminobutyraldehyde => 4-Aminobutanoate. 4-Aminobutyraldehyde + NAD+ + H2O <=> 4-Aminobutanoate + NADH + H+ (R02549, EC 1.2.1.3). Catalysed by aldehyde dehydrogenase (NAD+): IWH25_02645, IWH25_10800.
L-Glutamate 5-semialdehyde => L-Glutamate. L-Glutamate 5-semialdehyde + NAD+ + H2O <=> L-Glutamate + NADH + H+ (R00245, EC 1.2.1.88). Catalysed by RHH-type transcriptional regulator, proline utilization regulon repressor / proline dehydrogenase / delta 1-pyrroline-5-carboxylate dehydrogenase: putA.
(S)-1-Pyrroline-5-carboxylate => L-Glutamate. (S)-1-Pyrroline-5-carboxylate + NAD+ + 2 H2O <=> L-Glutamate + NADH + H+ (R00707, EC 1.2.1.88). Catalysed by RHH-type transcriptional regulator, proline utilization regulon repressor / proline dehydrogenase / delta 1-pyrroline-5-carboxylate dehydrogenase: putA.
L-1-Pyrroline-3-hydroxy-5-carboxylate => Hydroxyproline. Hydroxyproline + NAD+ <=> L-1-Pyrroline-3-hydroxy-5-carboxylate + NADH + H+ (R03291, EC 1.5.1.2). Catalysed by pyrroline-5-carboxylate reductase: IWH25_02395, proC.
L-1-Pyrroline-3-hydroxy-5-carboxylate => Hydroxyproline. Hydroxyproline + NADP+ <=> L-1-Pyrroline-3-hydroxy-5-carboxylate + NADPH + H+ (R03293, EC 1.5.1.2). Catalysed by pyrroline-5-carboxylate reductase: IWH25_02395, proC.
L-4-Hydroxyglutamate semialdehyde => L-erythro-4-Hydroxyglutamate. L-erythro-4-Hydroxyglutamate + NADH + H+ <=> L-4-Hydroxyglutamate semialdehyde + NAD+ + H2O (R05051, EC 1.2.1.88). Catalysed by RHH-type transcriptional regulator, proline utilization regulon repressor / proline dehydrogenase / delta 1-pyrroline-5-carboxylate dehydrogenase: putA.
L-erythro-4-Hydroxyglutamate => (4R)-4-Hydroxy-2-oxoglutarate. D-Aspartate + (4R)-4-Hydroxy-2-oxoglutarate <=> Oxaloacetate + L-erythro-4-Hydroxyglutamate (R05053, EC 2.6.1.21). Catalysed by D-alanine transaminase: IWH25_03815.
L-1-Pyrroline-3-hydroxy-5-carboxylate => L-erythro-4-Hydroxyglutamate. L-1-Pyrroline-3-hydroxy-5-carboxylate + NAD+ + 2 H2O <=> L-erythro-4-Hydroxyglutamate + NADH + H+ (R04444, EC 1.2.1.88). Catalysed by RHH-type transcriptional regulator, proline utilization regulon repressor / proline dehydrogenase / delta 1-pyrroline-5-carboxylate dehydrogenase: putA.
L-1-Pyrroline-3-hydroxy-5-carboxylate => L-erythro-4-Hydroxyglutamate. L-1-Pyrroline-3-hydroxy-5-carboxylate + NADP+ + 2 H2O <=> L-erythro-4-Hydroxyglutamate + NADPH + H+ (R04445, EC 1.2.1.88). Catalysed by RHH-type transcriptional regulator, proline utilization regulon repressor / proline dehydrogenase / delta 1-pyrroline-5-carboxylate dehydrogenase: putA.
L-Ornithine <=> L-Proline. L-Ornithine <=> L-Proline + Ammonia (R00671, EC 4.3.1.12). Catalysed by ornithine cyclodeaminase: IWH25_08610.
Peptide => L-Proline. Peptide + H2O <=> L-Proline + Peptide (R00135, EC 3.4.11.5). Catalysed by proline iminopeptidase: IWH25_15130.

[Modules complete in this genome]
Proline biosynthesis, glutamate => proline (M00015)
Proline degradation, proline => glutamate (M00970)
